Pathway: Integrated stress response (ISR) signaling pathway - Siccibacter colletis
KEGG pathway scol04156
Organism: Siccibacter colletis (Prokaryotes > Bacteria > Enterobacteria > Siccibacter)
The steps and any description are KEGG's general ones. This genome's genes are matched to them by orthology.
Class: Cellular Processes > Cell growth and death

Genes
htpG (KFZ77_04830): molecular chaperone HtpG [K04079]
KFZ77_02350: tRNA-Met [K14230]
KFZ77_02850: tRNA-Ile [K14230]
KFZ77_05495: tRNA-Met [K14230]
KFZ77_05510: tRNA-Met [K14230]
KFZ77_15740: tRNA-Met [K14230]
KFZ77_15745: tRNA-Met [K14230]
dnaK (KFZ77_03180): molecular chaperone DnaK [K04043]
groL (KFZ77_17445): chaperonin GroEL [K04077; EC 5.6.1.7]
KFZ77_10970: gamma-glutamylcyclotransferase [K07232; EC 4.3.2.7]
